One subsystem of EMBL GEMs Sphingomonas dokdonensis DSM 21029, a genome-scale metabolic model of Sphingomonas dokdonensis DSM 21029: 3 reactions and 4 genes.
The model file names no subsystems; reactions are grouped by the subsystem or pathway that their identifiers have in BiGG, VMH, KEGG or MetaCyc, so a group may be only a fragment of its pathway.

1. Pyruvate carboxylase, EC 6.4.1.1
   ATP + Bicarbonate + Pyruvate → ADP + H+ + Oxaloacetate + Phosphate  (cytosol)
   Genes: WP_088365990.1

2. Pyruvate dehydrogenase (dihydrolipoamide dehydrogenase) reversible, EC 1.8.1.4
   Nicotinamide adenine dinucleotide + Dihydrolipoamide → H+ + Nicotinamide adenine dinucleotide - reduced + Lipoamide  (cytosol)
   Genes: WP_088365631.1 or WP_088368438.1

3. Oxoglutarate dehydrogenase (lipoamide), EC 1.2.4.2
   2-Oxoglutarate + H+ + Lipoamide ⇌ CO2 + S Succinyldihydrolipoamide  (cytosol)
   Genes: WP_088365564.1

Subsystem: TCA cycle